Pyruvate oxidation in Massilia antarctica P8398

Genome GCF_015689335.1 (Betaproteobacteria); 3 of 10 orthologous groups present.

- AceF, Pyruvate/2-oxoglutarate dehydrogenase complex, dihydrolipoamide acyltransferase (E2) component (COG0508; EC 2.3.1.12): IV454_RS01630 (WP_206089896.1, 601 aa), IV454_RS01635 (WP_206089897.1, 447 aa), IV454_RS31325 (WP_206089468.1, 423 aa)
- PorG, Pyruvate:ferredoxin oxidoreductase or related 2-oxoacid:ferredoxin oxidoreductase, gamma subunit (COG1014; EC 1.2.7.1): IV454_RS09200 (WP_206091232.1, 1187 aa), IV454_RS09680 (WP_206091304.1, 1190 aa)
- AceE, Pyruvate dehydrogenase complex, dehydrogenase (E1) component (COG2609; EC 1.2.4.1): IV454_RS01640 (WP_206089899.1, 898 aa)
Not found in this genome: AcoB (COG0022), PorA (COG0674), PorB (COG1013), AcoA (COG1071), PorD (COG1144), PflD (COG1882), PDC1 (COG3961)
